MapMan bin: Phytohormone action > gibberellin > perception and signal transduction > receptor protein (GID1)
Species: Setaria viridis
Database: MapMan bin assignment (PLAZA 5.0)
Identifier: 11.6.2.1
Parent bin: Phytohormone action > gibberellin > perception and signal transduction

Genes assigned to this bin (1):
- LOC117849637 (gibberellin receptor GID1)
